phosphatidylcholine biosynthesis IV

Organism: Zea mays CML277
Source: MaizeGDB_E2P2_CML277 E2P2 pathway table (computationally predicted pathway/genome database)

Steps:
1. S-adenosyl-L-methionine + O-phosphoethanolamine => H+ + S-adenosyl-L-homocysteine + N-methylethanolamine phosphate (EC 2.1.1.103; 2.1.1.103-RXN)
   enzyme: phosphoethanolamine N-methyltransferase, encoded by Zm00024ab046490, Zm00024ab110770, Zm00024ab115840, Zm00024ab158700, Zm00024ab225220, Zm00024ab226980, Zm00024ab254740, Zm00024ab269390, Zm00024ab300240, Zm00024ab348670, Zm00024ab353300, Zm00024ab368720, Zm00024ab375730
2. S-adenosyl-L-methionine + N-methylethanolamine phosphate => H+ + N-dimethylethanolamine phosphate + S-adenosyl-L-homocysteine (EC 2.1.1.103; RXN-5642)
   no enzyme is linked to this step in the database
3. H+ + N-dimethylethanolamine phosphate + CTP => CDP-N-dimethylethanolamine + diphosphate (EC 2.7.7; RXN4FS-3)
   no enzyme is linked to this step in the database
4. CDP-N-dimethylethanolamine + a 1,2-diacyl-sn-glycerol => a phosphatidyl-N-dimethylethanolamine + CMP + H+ (EC 2.7.8; RXN4FS-4)
   no enzyme is linked to this step in the database
5. S-adenosyl-L-methionine + a phosphatidyl-N-dimethylethanolamine => a phosphatidylcholine + S-adenosyl-L-homocysteine + H+ (EC 2.1.1.71; RXN4FS-2)
   enzyme: phosphatidyl-N-methylethanolamine N-methyltransferase, encoded by Zm00024ab187620

Genes (14): Zm00024ab046490, Zm00024ab110770, Zm00024ab115840, Zm00024ab158700, Zm00024ab225220, Zm00024ab226980, Zm00024ab254740, Zm00024ab269390, Zm00024ab300240, Zm00024ab348670, Zm00024ab353300, Zm00024ab368720, Zm00024ab375730, Zm00024ab187620

Identifier: PWY4FS-4
Pathway class: Phosphatidylcholine Biosynthesis
Evidence in the reference record: experimental
References: PMID 7998981, 16666464, 16666397

Summary (from the reference record of this pathway):
Phosphatidylcholine is one of the major constituents of membrane phospholipids (see superpathway of phospholipid biosynthesis II (plants)). The phosphatidylcholine biosynthetic pathways vary among different organisms. There are at least four alternative routes have been reported in plants. Two additional routes were reported in animals[PMID 438165] and bacteria[PMID 10858449]. 1) The Kennedy pathway (phosphatidylcholine biosynthesis I) depends on choline kinase and on the availability of choline. 2) The second pathway (phosphatidylcholine biosynthesis II) depends on three consecutive N-methylation steps that are carried out on phospho-bases, phosphoethanolamine, phospho-N-methylethanolamine, and phospho-N-dimethylethanolamine. 3) The third pathway (phosphatidylcholine biosynthesis IV) depends on an initial N-methylation with phospho-base phosphoethanolamine, and followed by two downstream N-methylations on phosphatidyl-bases, phosphatidyl-N-methylethanolamine and phosphatidyl-N-dimethylethanolamine. In plants, phosphatidyl-N-methylethanolamine is believed to be derived from CDP-methylethanolamine, whereas in animals, it is a direct methylation product from phosphatidylethanolamine[PMID 438165]. 4) The forth pathway (depicted here) depends on two N-methylations with phospho-base phosphoethanolamine and phospho-N-methylethanolamine, followed by a downstream N-methylation on phosphatidyl-base phosphatidyl-N-dimethylethanolamine. Radio tracer experiments with crude cell extracts suggested such a pathway in carrot[PMID 16666464] and in olive[PMID 7998981].
